Inositol phosphate metabolism in Desulfovibrio sp 3 1 syn3
Subsystem of AGORA2 Desulfovibrio sp 3 1 syn3, a genome-scale metabolic model of Desulfovibrio sp 3 1 syn3, version 2.01. It holds 3 reactions and 1 gene.

1. Myo-Inositol 1-Phosphatase, EC 3.1.3.25
   Water + 1D-myo-inositol 1-phosphate(2-) → myo-inositol + hydrogenphosphate  (cytosol)
   Genes: 457398.5.peg.1911

2. Myo-Inositol 3-Phosphatase, EC 3.1.3.25
   Water + 1D-myo-inositol 3-phosphate(2-) → myo-inositol + hydrogenphosphate  (cytosol)
   Genes: 457398.5.peg.1911

3. Myo-Inositol 4-Phosphatase, EC 3.1.3.25
   Water + 1D-myo-inositol 4-phosphate(2-) → myo-inositol + hydrogenphosphate  (cytosol)
   Genes: 457398.5.peg.1911